Pathway: Vitamin B6 metabolism - Vespa crabro (European hornet)
KEGG pathway vcrb00750
Organism: Vespa crabro (European hornet) (Eukaryotes > Animals > Insects > Hymenoptera)
Derived from the reference map by orthology, which does not show that the pathway is active here.
Class: Metabolism > Metabolism of cofactors and vitamins

## Reactions
- 2-Oxo-3-hydroxy-4-phosphobutanoate <=> O-Phospho-4-hydroxy-L-threonine. O-Phospho-4-hydroxy-L-threonine + 2-Oxoglutarate <=> 2-Oxo-3-hydroxy-4-phosphobutanoate + L-Glutamate (R05085, EC 2.6.1.52). Catalysed by phosphoserine aminotransferase: 124432877.
- Pyridoxine phosphate => Pyridoxal phosphate. Pyridoxine phosphate + Oxygen <=> Hydrogen peroxide + Pyridoxal phosphate (R00278, EC 1.4.3.5). Catalysed by pyridoxamine 5'-phosphate oxidase: 124430475, 124432315.
- Pyridoxal => Pyridoxal phosphate. ATP + Pyridoxal <=> ADP + Pyridoxal phosphate (R00174, EC 2.7.1.35). Catalysed by pyridoxine kinase: Pdxk (124423406).
- Pyridoxal phosphate => Pyridoxal. Pyridoxal phosphate + H2O <=> Pyridoxal + Orthophosphate (R00173, EC 3.1.3.74). Catalysed by pyridoxal phosphate phosphatase PHOSPHO2: 124432133.
- Pyridoxine <=> Pyridoxal. Pyridoxine + Oxygen <=> Pyridoxal + Hydrogen peroxide (R01711, EC 1.4.3.5). Catalysed by pyridoxamine 5'-phosphate oxidase: 124430475, 124432315.
- Pyridoxine => Pyridoxine phosphate. ATP + Pyridoxine <=> ADP + Pyridoxine phosphate (R01909, EC 2.7.1.35). Catalysed by pyridoxine kinase: Pdxk.
- Pyridoxine phosphate => Pyridoxine. Pyridoxine + Orthophosphate <=> Pyridoxine phosphate + H2O (R01911, EC 3.1.3.74). Catalysed by pyridoxal phosphate phosphatase PHOSPHO2: 124432133.
- Pyridoxamine phosphate => Pyridoxal phosphate. Pyridoxamine phosphate + H2O + Oxygen <=> Pyridoxal phosphate + Ammonia + Hydrogen peroxide (R00277, EC 1.4.3.5). Catalysed by pyridoxamine 5'-phosphate oxidase: 124430475, 124432315.
- Pyridoxamine <=> Pyridoxal. Pyridoxamine + H2O + Oxygen <=> Pyridoxal + Ammonia + Hydrogen peroxide (R01710, EC 1.4.3.5). Catalysed by pyridoxamine 5'-phosphate oxidase: 124430475, 124432315.
- Pyridoxamine => Pyridoxamine phosphate. ATP + Pyridoxamine <=> ADP + Pyridoxamine phosphate (R02493, EC 2.7.1.35). Catalysed by pyridoxine kinase: Pdxk.
- Pyridoxamine phosphate => Pyridoxamine. Pyridoxamine + Orthophosphate <=> Pyridoxamine phosphate + H2O (R02494, EC 3.1.3.74). Catalysed by pyridoxal phosphate phosphatase PHOSPHO2: 124432133.
